Organism: Clostridium perfringens. Proteins placed by automatic annotation (unreviewed entries).

Sub-pathway: D-glyceraldehyde 3-phosphate from glycerone phosphate
Step 1 of 1: triose-phosphate isomerase (EC 5.3.1.1). Genes: B2Z7W1, B2Z7W2, B2Z7W4, B2Z7W5, B2Z7W6, B2Z7W8, B2Z7W9, tpi (E5FSV9)
  D-glyceraldehyde 3-phosphate = dihydroxyacetone phosphate [RHEA:18585]

Pathway: glycolysis (carbohydrate degradation) in Clostridium perfringens.
